L-methionine biosynthesis via de novo pathway in Pandoraea anapnoica

Class: Amino-acid biosynthesis. Proteins placed by automatic annotation (unreviewed entries).

Sub-pathway: L-homoserine from L-aspartate
Step 1 of 3: aspartate kinase (EC 2.7.2.4). Genes: PAN31117_02658 (A0A5E5A1Z4)
  L-aspartate + ATP = 4-phospho-L-aspartate + ADP [RHEA:23776]
Step 2 of 3: aspartate-semialdehyde dehydrogenase (EC 1.2.1.11). Genes: asd (PAN31117_02623, A0A5E5A1M9)
  L-aspartate 4-semialdehyde + phosphate + NADP(+) = 4-phospho-L-aspartate + NADPH + H(+) [RHEA:24284]

Sub-pathway: O-succinyl-L-homoserine from L-homoserine
Step 1 of 1: homoserine O-succinyltransferase (EC 2.3.1.46). Genes: metXS (PAN31117_00045, A0A5E4ZHQ0)
  L-homoserine + succinyl-CoA = O-succinyl-L-homoserine + CoA [RHEA:22008]

Sub-pathway: L-homocysteine from O-succinyl-L-homoserine
Step 1 of 1. Genes: metZ (PAN31117_02635, A0A5E5A4R2)
  O-succinyl-L-homoserine + hydrogen sulfide = L-homocysteine + succinate [RHEA:27826]

Sub-pathway: L-methionine from L-homocysteine (MetE route)
Step 1 of 1: 5-methyltetrahydropteroyltriglutamate--homocysteine S-methyltransferase (EC 2.1.1.14). Genes: metE (PAN31117_01900, A0A5E4ZXM9)
  5-methyltetrahydropteroyltri-L-glutamate + L-homocysteine = tetrahydropteroyltri-L-glutamate + L-methionine [RHEA:21196]

Sub-pathway: L-methionine from L-homocysteine (MetH route)
Step 1 of 1: methionine synthase (EC 2.1.1.13). Genes: metH_1 (PAN31117_00213, A0A5E4ZJ94)
  (6S)-5-methyl-5,6,7,8-tetrahydrofolate + L-homocysteine = (6S)-5,6,7,8-tetrahydrofolate + L-methionine [RHEA:11172]

Not placed at a step:
Other members. Genes: PAN31117_03866 (A0A5E5ACL4)
